Pathway: Cysteine and methionine metabolism - Streptomyces longhuiensis
KEGG pathway slon00270
Organism: Streptomyces longhuiensis (Prokaryotes > Bacteria > Actinomycetota > Streptomyces)
Genes are placed on KEGG's reference pathway by orthology. The organism may not use every step.
Class: Metabolism > Amino acid metabolism

Cysteine and methionine are sulfur-containing amino acids. Cysteine is synthesized from serine through different pathways in different organism groups. In bacteria and plants, cysteine is converted from serine (via acetylserine) by transfer of hydrogen sulfide. In animals, methionine-derived homocysteine is used as sulfur source and its condensation product with serine (cystathionine) is converted to cysteine. Cysteine is metabolized to pyruvate in multiple routes. Methionine is an essential amino acid, which animals cannot synthesize. In bacteria and plants, methionine is synthesized from aspartate. S-Adenosylmethionine (SAM), synthesized from methionine and ATP, is a methyl group donor in many important transfer reactions including DNA methylation for regulation of gene expression. SAM may also be used to regenerate methionine in the methionine salvage pathway.

## Cysteine biosynthesis, homocysteine + serine => cysteine (module M00338, complete in this genome)
1. L-Serine + L-Homocysteine => L-Cystathionine. L-Serine + L-Homocysteine <=> L-Cystathionine + H2O (R01290, EC 4.2.1.22). Catalysed by cystathionine beta-synthase: LGI35_02125, LGI35_19875.
2. L-Cystathionine <=> L-Cysteine. L-Cystathionine + H2O <=> L-Cysteine + Ammonia + 2-Oxobutanoate (R01001, EC 4.4.1.1). Catalysed by cystathionine gamma-lyase: LGI35_23025.

## Methionine biosynthesis, aspartate => homoserine => methionine (module M00017, partly present)
1. L-Aspartate => 4-Phospho-L-aspartate. ATP + L-Aspartate <=> ADP + 4-Phospho-L-aspartate (R00480, EC 2.7.2.4). Catalysed by aspartate kinase: LGI35_24285.
2. 4-Phospho-L-aspartate => L-Aspartate 4-semialdehyde. L-Aspartate 4-semialdehyde + Orthophosphate + NADP+ <=> 4-Phospho-L-aspartate + NADPH + H+ (R02291, EC 1.2.1.11). Catalysed by aspartate-semialdehyde dehydrogenase: LGI35_17185, LGI35_24290.
3. L-Aspartate 4-semialdehyde <=> L-Homoserine. L-Homoserine + NAD+ <=> L-Aspartate 4-semialdehyde + NADH + H+ (R01773, EC 1.1.1.3). Catalysed by homoserine dehydrogenase: LGI35_29385. Alternatively: L-Homoserine + NADP+ <=> L-Aspartate 4-semialdehyde + NADPH + H+ (R01775, EC 1.1.1.3). Catalysed by homoserine dehydrogenase: LGI35_29385.
4. L-Homoserine <=> O-Succinyl-L-homoserine. Reaction R01777. No gene is listed for this step.
5. O-Succinyl-L-homoserine => L-Cystathionine. O-Succinyl-L-homoserine + L-Cysteine <=> L-Cystathionine + Succinate (R03260, EC 2.5.1.48). Catalysed by cystathionine gamma-synthase: LGI35_27685.
6. From the product of step 3: L-Homoserine => O-Phospho-L-homoserine. ATP + L-Homoserine <=> ADP + O-Phospho-L-homoserine (R01771, EC 2.7.1.39). Catalysed by homoserine kinase: thrB (LGI35_29395).
7. O-Phospho-L-homoserine => L-Cystathionine. Reaction R13363. No gene is listed for this step.
8. L-Cystathionine => L-Homocysteine. L-Cystathionine + H2O <=> L-Homocysteine + Ammonia + Pyruvate (R01286, EC 4.4.1.13). Catalysed by cysteine-S-conjugate beta-lyase: LGI35_04395, LGI35_24150.
9. L-Homocysteine => L-Methionine. 5-Methyltetrahydrofolate + L-Homocysteine <=> Tetrahydrofolate + L-Methionine (R00946, EC 2.1.1.13). Catalysed by 5-methyltetrahydrofolate--homocysteine methyltransferase: metH (LGI35_11470). Alternatively: 5-Methyltetrahydropteroyltri-L-glutamate + L-Homocysteine <=> Tetrahydropteroyltri-L-glutamate + L-Methionine (R04405, EC 2.1.1.14). Catalysed by 5-methyltetrahydropteroyltriglutamate--homocysteine methyltransferase: metE (LGI35_38005).

## Methionine degradation (module M00035, partly present)
1. L-Methionine => S-Adenosyl-L-methionine. Orthophosphate + Diphosphate + S-Adenosyl-L-methionine <=> ATP + L-Methionine + H2O (R00177, EC 2.5.1.6). Catalysed by S-adenosylmethionine synthetase: metK (LGI35_10520).
2. S-Adenosyl-L-methionine => S-Adenosyl-L-homocysteine. Reaction R04858. No gene is listed for this step.
3. S-Adenosyl-L-homocysteine => L-Homocysteine. S-Adenosyl-L-homocysteine + H2O <=> Adenosine + L-Homocysteine (R00192, EC 3.13.2.1). Catalysed by adenosylhomocysteinase: ahcY (LGI35_19540).
4. L-Serine + L-Homocysteine => L-Cystathionine. Reaction R01290 (LGI35_02125, LGI35_19875), as in step 1 of module M00338.

## Further reactions
S-Adenosylmethioninamine => 5'-Methylthioadenosine. S-Adenosylmethioninamine + Putrescine <=> 5'-Methylthioadenosine + Spermidine (R01920, EC 2.5.1.16). Catalysed by spermidine synthase: LGI35_24125.
5'-Methylthioadenosine => 5-Methylthio-D-ribose. 5'-Methylthioadenosine + H2O <=> Adenine + 5-Methylthio-D-ribose (R01401, EC 3.2.2.9). Catalysed by adenosylhomocysteine nucleosidase: LGI35_07925.
5'-Methylthioadenosine => S-Methyl-5-thio-D-ribose 1-phosphate. 5'-Methylthioadenosine + Orthophosphate <=> Adenine + S-Methyl-5-thio-D-ribose 1-phosphate (R01402, EC 2.4.2.28). Catalysed by 5'-methylthioadenosine phosphorylase: LGI35_20415; purine-nucleoside/S-methyl-5'-thioadenosine phosphorylase / adenosine deaminase: pgeF (LGI35_14310).
S-Methyl-5-thio-D-ribose 1-phosphate <=> S-Methyl-5-thio-D-ribulose 1-phosphate (R04420, EC 5.3.1.23). Catalysed by methylthioribose-1-phosphate isomerase: mtnA (LGI35_19480).
S-Adenosyl-L-homocysteine => S-Ribosyl-L-homocysteine. S-Adenosyl-L-homocysteine + H2O <=> S-Ribosyl-L-homocysteine + Adenine (R00194, EC 3.2.2.9). Catalysed by adenosylhomocysteine nucleosidase: LGI35_07925.
O-Acetyl-L-serine + Hydrogen sulfide => L-Cysteine. O-Acetyl-L-serine + Hydrogen sulfide <=> L-Cysteine + Acetate (R00897, EC 2.5.1.47). Catalysed by cysteine synthase: LGI35_08400.
L-Methionine => Methanethiol. L-Methionine + H2O <=> Methanethiol + Ammonia + 2-Oxobutanoate (R00654, EC 4.4.1.11). Catalysed by methionine-gamma-lyase: LGI35_09630.
L-Homocysteine => L-Methionine. S-Methyl-L-methionine + L-Homocysteine <=> 2 L-Methionine (R11063, EC 2.1.1.10). Catalysed by homocysteine S-methyltransferase: mmuM (LGI35_33505).
O-Acetyl-L-homoserine => L-Homocysteine. O-Acetyl-L-homoserine + Thiosulfate + Thioredoxin + H+ <=> L-Homocysteine + Sulfite + Thioredoxin disulfide + Acetate (R02026). Catalysed by cystathionine gamma-synthase: LGI35_27685.
O-Acetyl-L-homoserine => L-Cystathionine. O-Acetyl-L-homoserine + L-Cysteine <=> L-Cystathionine + Acetate (R03217, EC 2.5.1.48). Catalysed by cystathionine gamma-synthase: LGI35_27685.
O-Succinyl-L-homoserine => 2-Oxobutanoate. O-Succinyl-L-homoserine + H2O <=> 2-Oxobutanoate + Succinate + Ammonia (R00999, EC 2.5.1.48). Catalysed by cystathionine gamma-synthase: LGI35_27685.
2-Oxobutanoate <=> (S)-2-Aminobutanoate. (S)-2-Aminobutanoate + 2-Oxoglutarate <=> 2-Oxobutanoate + L-Glutamate (R10991, EC 2.6.1.42). Catalysed by branched-chain amino acid aminotransferase: LGI35_10860, LGI35_30305.
(S)-2-Aminobutanoate => gamma-L-Glutamyl-L-2-aminobutyrate. ATP + L-Glutamate + (S)-2-Aminobutanoate <=> ADP + Orthophosphate + gamma-L-Glutamyl-L-2-aminobutyrate (R10993, EC 6.3.2.2). Catalysed by glutamate---cysteine ligase: egtA (LGI35_37960).
O-Succinyl-L-homoserine => L-Homocysteine. O-Succinyl-L-homoserine + Hydrogen sulfide <=> L-Homocysteine + Succinate (R01288, EC 2.5.1.48). Catalysed by cystathionine gamma-synthase: LGI35_27685.
L-Cysteine <=> Pyruvate. L-Cysteine + H2O <=> Hydrogen sulfide + Pyruvate + Ammonia (R00782, EC 4.4.1.1, 4.4.1.13). Catalysed by cystathionine gamma-lyase: LGI35_23025; cysteine-S-conjugate beta-lyase: LGI35_04395, LGI35_24150.
3-Sulfino-L-alanine => 3-Sulfinylpyruvate. 3-Sulfino-L-alanine + 2-Oxoglutarate <=> 3-Sulfinylpyruvate + L-Glutamate (R02619, EC 2.6.1.1). Catalysed by aspartate aminotransferase: LGI35_26285.
Mercaptopyruvate => Pyruvate. Mercaptopyruvate + Thioredoxin <=> Hydrogen sulfide + Pyruvate + Thioredoxin disulfide (R03105, EC 2.8.1.2). Catalysed by thiosulfate/3-mercaptopyruvate sulfurtransferase: LGI35_21965, LGI35_32225.
L-Cysteine <=> Mercaptopyruvate. L-Cysteine + 2-Oxoglutarate <=> Mercaptopyruvate + Glutamate (R00896, EC 2.6.1.1). Catalysed by aspartate aminotransferase: LGI35_26285.
L-Cysteate <=> 3-Sulfopyruvate. L-Cysteate + 2-Oxoglutarate <=> 3-Sulfopyruvate + L-Glutamate (R02433, EC 2.6.1.1). Catalysed by aspartate aminotransferase: LGI35_26285.
L-Cystine => Thiocysteine. L-Cystine + H2O <=> Pyruvate + Ammonia + Thiocysteine (R02408, EC 4.4.1.1, 4.4.1.13). Catalysed by cystathionine gamma-lyase: LGI35_23025; cysteine-S-conjugate beta-lyase: LGI35_04395, LGI35_24150.
L-Serine => Dehydroalanine. L-Serine <=> Dehydroalanine + H2O (R00590, EC 4.3.1.17). Catalysed by L-serine dehydratase: LGI35_29970.
O-Phospho-L-serine <=> 3-Phosphonooxypyruvate. O-Phospho-L-serine + 2-Oxoglutarate <=> 3-Phosphonooxypyruvate + L-Glutamate (R04173, EC 2.6.1.52). Catalysed by phosphoserine aminotransferase: serC (LGI35_21185).
3-Phosphonooxypyruvate <=> 3-Phospho-D-glycerate. 3-Phospho-D-glycerate + NAD+ <=> 3-Phosphonooxypyruvate + NADH + H+ (R01513, EC 1.1.1.95). Catalysed by D-3-phosphoglycerate dehydrogenase / 2-oxoglutarate reductase: serA (LGI35_30235).
O-Phospho-L-serine => L-Cysteine. O-Phospho-L-serine + Hydrogen sulfide <=> L-Cysteine + Orthophosphate (R07274, EC 2.5.1.47). Catalysed by cysteine synthase: LGI35_08400.
1-Aminocyclopropane-1-carboxylate => 2-Oxobutanoate. 1-Aminocyclopropane-1-carboxylate + H2O <=> 2-Oxobutanoate + Ammonia (R00997, EC 3.5.99.7). Catalysed by 1-aminocyclopropane-1-carboxylate deaminase: LGI35_13125, LGI35_29000.
(2R)-3-Sulfolactate <=> 3-Sulfopyruvate. (2R)-3-Sulfolactate + NAD+ <=> 3-Sulfopyruvate + NADH + H+ (R07136, EC 1.1.1.37). Catalysed by malate dehydrogenase: LGI35_27000.

## Modules complete in this genome
Cysteine biosynthesis, homocysteine + serine => cysteine (M00338)
